Pathway: Fructose and mannose metabolism - Sphingomonas hankookensis
KEGG pathway shan00051
Organism: Sphingomonas hankookensis (Prokaryotes > Bacteria > Alphaproteobacteria > Sphingomonas)
Projected from a reference pathway through KEGG orthologs, so not all of it need apply to this organism.
Class: Metabolism > Carbohydrate metabolism

GDP-Man biosynthesis, Man => GDP-Man (module M01015, partly present):
1) D-Mannose => D-Mannose 6-phosphate. Reaction R01326. No gene is listed for this step.
2) D-Mannose 6-phosphate <=> D-Mannose 1-phosphate (R01818, EC 5.4.2.8). Catalysed by phosphomannomutase: PPZ50_00430.
3) D-Mannose 1-phosphate => GDP-mannose. GTP + D-Mannose 1-phosphate <=> Diphosphate + GDP-mannose (R00885, EC 2.7.7.13). Catalysed by mannose-1-phosphate guanylyltransferase: PPZ50_16430.

Further reactions:
D-Fructose => D-Fructose 6-phosphate. ATP + D-Fructose <=> ADP + D-Fructose 6-phosphate (R00760, EC 2.7.1.4). Catalysed by fructokinase: PPZ50_14690, PPZ50_00635.
D-Fructose 1,6-bisphosphate => D-Fructose 6-phosphate. D-Fructose 1,6-bisphosphate + H2O <=> D-Fructose 6-phosphate + Orthophosphate (R00762, EC 3.1.3.11). Catalysed by fructose-1,6-bisphosphatase II / sedoheptulose-1,7-bisphosphatase: glpX (PPZ50_02830).
D-Fructose 1,6-bisphosphate <=> D-Glyceraldehyde 3-phosphate. D-Fructose 1,6-bisphosphate <=> Glycerone phosphate + D-Glyceraldehyde 3-phosphate (R01068, EC 4.1.2.13). Catalysed by fructose-bisphosphate aldolase, class I: PPZ50_09350.
D-Glyceraldehyde 3-phosphate <=> Glycerone phosphate (R01015, EC 5.3.1.1). Catalysed by triosephosphate isomerase (TIM): tpiA (PPZ50_12615).
D-Fructose 1-phosphate <=> Glycerone phosphate + D-Glyceraldehyde (R02568, EC 4.1.2.13). Catalysed by fructose-bisphosphate aldolase, class I: PPZ50_09350.
D-Mannose => D-Mannose 6-phosphate. Protein N(pi)-phospho-L-histidine + D-Mannose <=> Protein histidine + D-Mannose 6-phosphate (R02630, EC 2.7.1.191). Catalysed by mannose PTS system EIIA component: PPZ50_14900.
1,4-beta-D-Mannan => D-Mannose. 1,4-beta-D-Mannan + (n-1) H2O <=> n D-Mannose (R01332, EC 3.2.1.78). Catalysed by mannan endo-1,4-beta-mannosidase: PPZ50_16280.
D-Allose 6-phosphate <=> D-Allulose 6-phosphate (R09030, EC 5.3.1.6). Catalysed by ribose 5-phosphate isomerase B: rpiB (PPZ50_04595).
L-Fucose => L-Fucono-1,5-lactone. L-Fucose + NAD+ <=> L-Fucono-1,5-lactone + NADH + H+ (R08926, EC 1.1.1.122). Catalysed by D-threo-aldose 1-dehydrogenase: PPZ50_04540.
L-Fucono-1,5-lactone => L-Fuconate. L-Fucono-1,5-lactone + H2O <=> L-Fuconate (R10689, EC 3.1.1.120). Catalysed by L-fucono-1,5-lactonase: PPZ50_00585.
L-Fuconate => 2-Dehydro-3-deoxy-L-fuconate. L-Fuconate <=> 2-Dehydro-3-deoxy-L-fuconate + H2O (R03688, EC 4.2.1.68). Catalysed by L-fuconate dehydratase: PPZ50_05590.
2-Dehydro-3-deoxy-L-fuconate => 2,4-Diketo-3-deoxy-L-fuconate. 2-Dehydro-3-deoxy-L-fuconate + NAD+ <=> 2,4-Diketo-3-deoxy-L-fuconate + NADH + H+ (R10690, EC 1.1.1.434). Catalysed by 2-dehydro-3-deoxy-L-fuconate 4-dehydrogenase: PPZ50_04535.
D-Mannitol 1-phosphate <=> Mannitol. D-Mannitol 1-phosphate + H2O <=> Mannitol + Orthophosphate (R02167, EC 3.1.3.22). Catalysed by mannitol-1-/sugar-/sorbitol-6-phosphatase: PPZ50_03405.
